Organism: Zea mays
Source: MapMan bin assignment (MapMan store resource 537)

Genes assigned to this bin (4):
LOC100279994, LOC100501318, LOC542113, LOC542588

MapMan bin: Chromatin organisation > histone chaperone activities > histone chaperone (NAP)
Identifier: 12.2.6
Parent bin: Chromatin organisation > histone chaperone activities
